A KEGG organism pathway
Organism: Rhodovastum atsumiense (Prokaryotes > Bacteria > Alphaproteobacteria > Rhodovastum)
Projected from a reference pathway through KEGG orthologs, so not all of it need apply to this organism.

## Genes
* fliE (RHOA_0596): Flagellar hook-basal body complex protein FliE [K02408]
* fliE (RHOA_PA0010): Flagellar hook-basal body complex protein FliE [K02408]
* RHOA_1789: Flagellar M-ring protein [K02409]
* RHOA_PA0112: Flagellar M-ring protein [K02409]
* fliG (RHOA_1790): Flagellar motor switch protein FliG [K02410]
* fliG (RHOA_PA0107): Flagellar motor switch protein FliG [K02410]
* RHOA_1791: conserved protein of unknown function [K02411]
* RHOA_PA0111: conserved protein of unknown function [K02411]
* fliI (RHOA_5397): Flagellum-specific ATP synthase [K02412; EC 7.4.2.8]
* fliI (RHOA_PA0007): flagellum-specific ATP synthase FliI [K02412; EC 7.4.2.8]
* RHOA_0611: Flagellar biosynthesis protein fliL [K02415]
* RHOA_PA0030: Flagellar protein FliL [K02415]
* RHOA_PA0113: Flagellar biosynthesis protein fliL [K02415]
* fliM (RHOA_0610): Flagellar motor switch protein FliM [K02416]
* fliM (RHOA_PA0114): Flagellar motor switch protein FliM [K02416]
* fliN (RHOA_1792): Flagellar motor switch protein FliN [K02417]
* RHOA_PA0110: Flagellar motor switch protein FliN [K02417]
* fliP (RHOA_0599): flagellar biosynthesis protein FliP [K02419]
* fliP (RHOA_PA0109): flagellar biosynthesis protein FliP [K02419]
* fliQ (RHOA_0595): flagellar biosynthesis protein FliQ [K02420]
* fliQ (RHOA_PA0011): Flagellar biosynthetic protein FliQ [K02420]
* RHOA_0594: Flagellar biosynthesis protein FliR [K02421]
* RHOA_PA0013: Flagellar biosynthesis protein FliR [K02421]
* flhA (RHOA_1794): Flagellar biosynthesis protein FlhA [K02400]
* flhA (RHOA_PA0012): Flagellar biosynthesis protein FlhA [K02400]
* RHOA_0593: Flagellar biosynthesis protein FlhB [K02401]
* RHOA_PA0014: Flagellar biosynthesis protein FlhB [K02401]
* RHOA_0615: Flagellar basal-body P-ring formation protein flgA [K02386]
* RHOA_PA0028: Flagella basal body P-ring formation protein FlgA [K02386]
* RHOA_0598: Flagellar basal-body rod protein FlgB [K02387]
* RHOA_PA0008: Flagellar basal body rod protein FlgB [K02387]
* flgC (RHOA_0597): Flagellar basal-body rod protein FlgC [K02388]
* RHOA_0621: Flagellar basal-body rod protein FlgC [K02388]
* flgC (RHOA_PA0009): Flagellar basal-body rod protein FlgC [K02388]
* RHOA_1788: Flagellar basal-body rod modification protein FlgD [K02389]
* RHOA_PA0032: Flagellar basal-body rod modification protein FlgD [K02389]
* RHOA_1784: Flagellar hook protein FlgE [K02390]
* RHOA_PA0104: Flagellar hook protein FlgE [K02390]
* RHOA_0613: Flagellar basal body protein [K02391]
* RHOA_PA0026: Flagellar basal-body rod protein FlgF [K02391]
* flgG (RHOA_0614): flagellar basal-body rod protein FlgG [K02392]
* flgG (RHOA_PA0027): flagellar basal-body rod protein FlgG [K02392]
* flgH (RHOA_0616): Flagellar L-ring protein [K02393]
* flgH (RHOA_PA0029): Flagellar L-ring protein [K02393]
* flgI (RHOA_1118): Flagellar P-ring protein [K02394]
* flgI (RHOA_PA0101): flagellar P-ring protein [K02394]
* RHOA_1119: Chemotaxis protein [K02395]
* RHOA_1783: Flagellar hook-associated protein flgK [K02396]
* RHOA_PA0103: Flagellar hook-associated protein flgK [K02396]
* RHOA_1782: Flagellar hook-associated protein flgL [K02397]
* RHOA_PA0102: Flagellin (modular protein) [K02397]
* RHOA_1779: Flagellin protein FlaA [K02406]
* RHOA_PA0192: Flagellin protein FlaA [K02406]
* motA (RHOA_4835): Motility protein A [K02556]
* motA (RHOA_PA0024): Motility protein A [K02556]
* RHOA_3371: conserved exported protein of unknown function [K02557]
* RHOA_3448: conserved protein of unknown function [K02557]
* RHOA_4834: Flagellar motor rotation protein MotB [K02557]
* RHOA_5414: Flagellar motor rotation protein MotB [K02557]
* RHOA_PA0105: Flagellar motor rotation protein MotB [K02557]
* rpoD (RHOA_6107): RNA polymerase, sigma 70 (sigma D) factor [K03086]
* RHOA_PB0180: Exodeoxyribonuclease V beta chain [K02402]
* rpoN (RHOA_5985): RNA polymerase sigma-54 factor [K03092]

This pathway is Flagellar assembly - Rhodovastum atsumiense.
KEGG pathway rap02040
Class: Cellular Processes > Cell motility
